Aminoacyl-tRNA biosynthesis - Ipomoea nil (Japanese morning glory)
KEGG pathway ini00970
Organism: Ipomoea nil (Japanese morning glory) (Eukaryotes > Plants > Eudicots > Morning-glory family)
Projected from a reference pathway through KEGG orthologs, so not all of it need apply to this organism.
Class: Genetic Information Processing > Translation

## Reactions
L-Tyrosine => L-Tyrosyl-tRNA(Tyr). ATP + L-Tyrosine + tRNA(Tyr) <=> AMP + Diphosphate + L-Tyrosyl-tRNA(Tyr) (R02918, EC 6.1.1.1). Catalysed by tyrosyl-tRNA synthetase: 109191605, 109185400.
L-Alanine => L-Alanyl-tRNA. ATP + L-Alanine + tRNA(Ala) <=> AMP + Diphosphate + L-Alanyl-tRNA (R03038, EC 6.1.1.7). Catalysed by alanyl-tRNA synthetase: 109179102, 109189166, 109165371.
L-Arginine => L-Arginyl-tRNA(Arg). ATP + L-Arginine + tRNA(Arg) <=> AMP + Diphosphate + L-Arginyl-tRNA(Arg) (R03646, EC 6.1.1.19). Catalysed by arginyl-tRNA synthetase: 109186710, 109185874.
L-Asparagine => L-Asparaginyl-tRNA(Asn). ATP + L-Asparagine + tRNA(Asn) <=> AMP + Diphosphate + L-Asparaginyl-tRNA(Asn) (R03648, EC 6.1.1.22). Catalysed by asparaginyl-tRNA synthetase: 109181883, 109186494, 109182547, 109152079.
L-Asparaginyl-tRNA(Asn) => L-Aspartyl-tRNA(Asn). L-Asparaginyl-tRNA(Asn) + L-Glutamate + Orthophosphate + ADP <=> L-Aspartyl-tRNA(Asn) + L-Glutamine + ATP + H2O (R04212, EC 6.3.5.6). Catalysed by aspartyl-tRNA(Asn)/glutamyl-tRNA(Gln) amidotransferase subunit A: 109162065; aspartyl-tRNA(Asn)/glutamyl-tRNA(Gln) amidotransferase subunit B: 109146878, 109173741, 109173742, 109173743, 109173861; aspartyl-tRNA(Asn)/glutamyl-tRNA(Gln) amidotransferase subunit C: 109160035.
L-Cysteine => L-Cysteinyl-tRNA(Cys). ATP + L-Cysteine + tRNA(Cys) <=> AMP + Diphosphate + L-Cysteinyl-tRNA(Cys) (R03650, EC 6.1.1.16). Catalysed by cysteinyl-tRNA synthetase: 109169588, 109156875.
L-Glutamine => Glutaminyl-tRNA. ATP + L-Glutamine + tRNA(Gln) <=> AMP + Diphosphate + Glutaminyl-tRNA (R03652, EC 6.1.1.18). Catalysed by glutaminyl-tRNA synthetase: 109161069.
Glutaminyl-tRNA => L-Glutamyl-tRNA(Gln). Glutaminyl-tRNA + L-Glutamate + Orthophosphate + ADP <=> L-Glutamyl-tRNA(Gln) + L-Glutamine + ATP + H2O (R03905, EC 6.3.5.7). Catalysed by aspartyl-tRNA(Asn)/glutamyl-tRNA(Gln) amidotransferase subunit A: 109162065; aspartyl-tRNA(Asn)/glutamyl-tRNA(Gln) amidotransferase subunit B: 109146878, 109173741, 109173742, 109173743, 109173861; aspartyl-tRNA(Asn)/glutamyl-tRNA(Gln) amidotransferase subunit C: 109160035.
Glycine => Glycyl-tRNA(Gly). ATP + Glycine + tRNA(Gly) <=> AMP + Diphosphate + Glycyl-tRNA(Gly) (R03654, EC 6.1.1.14). Catalysed by glycyl-tRNA synthetase: 109183735, 109165693; glycyl-tRNA synthetase: 109168612.
L-Histidine => L-Histidyl-tRNA(His). ATP + L-Histidine + tRNA(His) <=> AMP + Diphosphate + L-Histidyl-tRNA(His) (R03655, EC 6.1.1.21). Catalysed by histidyl-tRNA synthetase: 109161868, 109158983, 109187667.
L-Isoleucine => L-Isoleucyl-tRNA(Ile). ATP + L-Isoleucine + tRNA(Ile) <=> AMP + Diphosphate + L-Isoleucyl-tRNA(Ile) (R03656, EC 6.1.1.5). Catalysed by isoleucyl-tRNA synthetase: 109178981, 109161911.
L-Leucine => L-Leucyl-tRNA. ATP + L-Leucine + tRNA(Leu) <=> AMP + Diphosphate + L-Leucyl-tRNA (R03657, EC 6.1.1.4). Catalysed by leucyl-tRNA synthetase: 109193564, 109165325, 109160084.
L-Lysine => L-Lysyl-tRNA. ATP + L-Lysine + tRNA(Lys) <=> AMP + Diphosphate + L-Lysyl-tRNA (R03658, EC 6.1.1.6). Catalysed by lysyl-tRNA synthetase, class II: 109162003, 109160099.
L-Methionine => L-Methionyl-tRNA. ATP + L-Methionine + tRNA(Met) <=> AMP + Diphosphate + L-Methionyl-tRNA (R03659, EC 6.1.1.10). Catalysed by methionyl-tRNA synthetase: 109186523, 109164129, 109155104.
L-Methionyl-tRNA + 10-Formyltetrahydrofolate <=> Tetrahydrofolate + N-Formylmethionyl-tRNA (R03940, EC 2.1.2.9). Catalysed by methionyl-tRNA formyltransferase: 109177509.
L-Phenylalanine => L-Phenylalanyl-tRNA(Phe). ATP + L-Phenylalanine + tRNA(Phe) <=> AMP + Diphosphate + L-Phenylalanyl-tRNA(Phe) (R03660, EC 6.1.1.20). Catalysed by phenylalanyl-tRNA synthetase alpha chain: 109177224, 109171555, 109183458; phenylalanyl-tRNA synthetase beta chain: 109175963.
L-Proline => L-Prolyl-tRNA(Pro). ATP + L-Proline + tRNA(Pro) <=> AMP + Diphosphate + L-Prolyl-tRNA(Pro) (R03661, EC 6.1.1.15). Catalysed by prolyl-tRNA synthetase: 109170836, 109164559, 109173122.
L-Serine => L-Seryl-tRNA(Ser). ATP + L-Serine + tRNA(Ser) <=> AMP + Diphosphate + L-Seryl-tRNA(Ser) (R03662, EC 6.1.1.11). Catalysed by seryl-tRNA synthetase: 109188588, 109182787, 109149763.
L-Threonine => L-Threonyl-tRNA(Thr). ATP + L-Threonine + tRNA(Thr) <=> AMP + Diphosphate + L-Threonyl-tRNA(Thr) (R03663, EC 6.1.1.3). Catalysed by threonyl-tRNA synthetase: 109161140, 109159228.
L-Tryptophan => L-Tryptophanyl-tRNA(Trp). ATP + L-Tryptophan + tRNA(Trp) <=> AMP + Diphosphate + L-Tryptophanyl-tRNA(Trp) (R03664, EC 6.1.1.2). Catalysed by tryptophanyl-tRNA synthetase: 109190976, 109179920, 109171643, 109160422, 109166690.
L-Valine => L-Valyl-tRNA(Val). ATP + L-Valine + tRNA(Val) <=> AMP + Diphosphate + L-Valyl-tRNA(Val) (R03665, EC 6.1.1.9). Catalysed by valyl-tRNA synthetase: 109190164, 109160238, 109170600.
L-Aspartate => L-Aspartyl-tRNA(Asp). tRNA(Asp) + L-Aspartate + ATP <=> L-Aspartyl-tRNA(Asp) + Diphosphate + AMP (R05577, EC 6.1.1.12). Catalysed by aspartyl-tRNA synthetase: 109165830; aspartyl-tRNA synthetase: 109191423, 109148204.
L-Glutamate => L-Glutamyl-tRNA(Glu). tRNA(Glu) + L-Glutamate + ATP <=> L-Glutamyl-tRNA(Glu) + Diphosphate + AMP (R05578, EC 6.1.1.17). Catalysed by glutamyl-tRNA synthetase: 109178757, 109180795, 109153649.
L-Serine => L-Seryl-tRNA(Sec). ATP + L-Serine + tRNA(Sec) <=> AMP + Diphosphate + L-Seryl-tRNA(Sec) (R08218, EC 6.1.1.11). Catalysed by seryl-tRNA synthetase: 109188588, 109182787, 109149763.

## Other genes on the map
trnA-UGC (29200423): tRNA-Ala [K14218]
trnA-UGC (29200435): tRNA-Ala [K14218]
trnR-ACG (29200426): tRNA-Arg [K14219]
trnR-UCU (29200434): tRNA-Arg [K14219]
trnR-ACG (29200438): tRNA-Arg [K14219]
trnN-GUU (29200439): tRNA-Asn [K14220]
trnN-GUU (29200447): tRNA-Asn [K14220]
trnN-GTT (29200404): tRNA-Asn [K14220]
trnD-GTC (29200380): tRNA-Asp [K14221]
trnD-GUC (29200413): tRNA-Asp [K14221]
trnC-GCA (29200417): tRNA-Cys [K14222]
trnC (29200396): tRNA-Cys [K14222]
trnQ-UUG (29200418): tRNA-Gln [K14223]
trnQ-TTG (29200388): tRNA-Gln [K14223]
trnE-UUC (29200446): tRNA-Glu [K14224]
trnE-TTC (29200392): tRNA-Glu [K14224]
trnG-GCC (29200384): tRNA-Gly [K14225]
trnG-GCC (29200414): tRNA-Gly [K14225]
trnH-GUG (29200406): tRNA-His [K14226]
trnH-GTG (29200372): tRNA-His [K14226]
trnI-GAU (29200420): tRNA-Ile [K14227]
trnI-GAU (29200429): tRNA-Ile [K14227]
trnL-CAA (29200407): tRNA-Leu [K14228]
trnL-UAG (29200416): tRNA-Leu [K14228]
trnL-UAA (29200442): tRNA-Leu [K14228]
trnL-CAA (29200449): tRNA-Leu [K14228]
trnK-UUU (29200410): tRNA-Lys [K14229]
trnK-TTT (29200402): tRNA-Lys [K14229]
trnM-CAU (29200444): tRNA-Met [K14230]
trnI-CAU (29200415): tRNA-Ile [K14230]
trnfM-CAT (29200375): tRNA-Met [K14230]
trnI-CAT (29200397): tRNA-Ile [K14230]
trnfM-CAT (29200389): tRNA-Met [K14230]
trnI-CAU (29200450): tRNA-Ile [K14230]
trnM-CAT (29200383): tRNA-Met [K14230]
trnfM-CAU (29200432): tRNA-Met [K14230]
trnF-GAA (29200437): tRNA-Phe [K14231]
trnF-GAA (29200399): tRNA-Phe [K14231]
trnP-TGG (29200378): tRNA-Pro [K14232]
trnP-TGG (29200403): tRNA-Pro [K14232]
trnP-UGG (29200445): tRNA-Pro [K14232]
trnS-GCU (29200412): tRNA-Ser [K14233]
trnS-UGA (29200411): tRNA-Ser [K14233]
trnS-GCT (29200394): tRNA-Ser [K14233]
trnS-GGA (29200451): tRNA-Ser [K14233]
trnS-TGA (29200377): tRNA-Ser [K14233]
trnT-UGU (29200419): tRNA-Thr [K14234]
trnT-GGU (29200431): tRNA-Thr [K14234]
trnW-CCA (29200374): tRNA-Trp [K14235]
trnW-CCA (29200409): tRNA-Trp [K14235]
trnY-GTA (29200381): tRNA-Tyr [K14236]
trnY-GUA (29200430): tRNA-Tyr [K14236]
trnV-UAC (29200408): tRNA-Val [K14237]
trnV-GAC (29200448): tRNA-Val [K14237]
trnV-GAC (29200421): tRNA-Val [K14237]
